L-isoleucine biosynthesis in Microvirga mediterraneensis

Class: Amino-acid biosynthesis. Proteins placed by automatic annotation (unreviewed entries).

Sub-pathway: 2-oxobutanoate from pyruvate
Step 1 of 3: (R)-citramalate synthase (EC 2.3.3.21). Genes: H0S73_17870 (A0A838BSG3)
  pyruvate + acetyl-CoA + H2O = (3R)-citramalate + CoA + H(+) [RHEA:19045]

Sub-pathway: L-isoleucine from 2-oxobutanoate
Step 1 of 4: acetolactate synthase (EC 2.2.1.6). Genes: H0S73_09640 (A0A838BLG5), ilvN (H0S73_09650, A0A838BMT2)
  2 pyruvate + H(+) = (2S)-2-acetolactate + CO2 [RHEA:25249]
Step 2 of 4: ketol-acid reductoisomerase (NADP(+)) (EC 1.1.1.86); ketol-acid reductoisomerase [NAD(P)(+)] (EC 1.1.1.383). Genes: ilvC (H0S73_09660, A0A838BM29)
  (2R)-2,3-dihydroxy-3-methylbutanoate + NADP(+) = (2S)-2-acetolactate + NADPH + H(+) [RHEA:22068]
  (2R,3R)-2,3-dihydroxy-3-methylpentanoate + NADP(+) = (S)-2-ethyl-2-hydroxy-3-oxobutanoate + NADPH + H(+) [RHEA:13493]
Step 3 of 4: dihydroxy-acid dehydratase (EC 4.2.1.9). Genes: ilvD (H0S73_08735, A0A838BM99), ilvD (H0S73_16385, A0A838BQN4)
  (2R,3R)-2,3-dihydroxy-3-methylpentanoate = (S)-3-methyl-2-oxopentanoate + H2O [RHEA:27694]
  (2R)-2,3-dihydroxy-3-methylbutanoate = 3-methyl-2-oxobutanoate + H2O [RHEA:24809]
Step 4 of 4: branched-chain-amino-acid transaminase (EC 2.6.1.42). Genes: ilvE (H0S73_20405, A0A838BT41)
  L-valine + 2-oxoglutarate = 3-methyl-2-oxobutanoate + L-glutamate [RHEA:24813]
  L-isoleucine + 2-oxoglutarate = (S)-3-methyl-2-oxopentanoate + L-glutamate [RHEA:24801]
  L-leucine + 2-oxoglutarate = 4-methyl-2-oxopentanoate + L-glutamate [RHEA:18321]
